Solute transport > carrier-mediated transport > VIT family
Chlamydomonas reinhardtii, MapMan bin assignment (PLAZA 5.0)

Identifier: 24.2.12
Parent bin: Solute transport > carrier-mediated transport
Child terms with annotated genes: Solute transport > carrier-mediated transport > VIT family > metal cation transporter (VIT) (2); Solute transport > carrier-mediated transport > VIT family > iron cation transporter (VTL) (2)

Solute transport > carrier-mediated transport > VIT family > metal cation transporter (VIT) (2):
CHLRE_02g099500v5 CHLRE_02g107550v5

Solute transport > carrier-mediated transport > VIT family > iron cation transporter (VTL) (2):
CHLRE_02g099500v5 CHLRE_02g107550v5
